Thiamine metabolism in unclassified Clostridiales 4 (metagenomic species pangenome msp_0727)
Subsystem of Gut microbiome atlas model msp_0727, a genome-scale metabolic model of unclassified Clostridiales 4 (metagenomic species pangenome msp_0727). It holds 10 reactions.
The model file names no subsystems; reactions are grouped by the subsystem or pathway that their identifiers have in BiGG, VMH, KEGG or MetaCyc, so a group may be only a fragment of its pathway.

- ATP + Toxopyrimidine -> ADP + 4-Amino-5-phosphomethyl-2-methylpyrimidine in the cytosol. ATP:4-amino-5-hydroxymethyl-2-methylpyrimidine 5-phosphotransferase (EC 2.7.1.49), no gene assigned.
- ATP + 4-Amino-5-phosphomethyl-2-methylpyrimidine <-> ADP + 4-Amino-2-methyl-5-diphosphomethylpyrimidine in the cytosol. ATP:4-amino-2-methyl-5-phosphomethylpyrimidine phosphotransferase (EC 2.7.4.7), no gene assigned.
- H+ + 4-Methyl-5--2-phosphoethyl-thiazole + 4-Amino-2-methyl-5-diphosphomethylpyrimidine <-> PPi + Thiamine phosphate in the cytosol. 2-Methyl-4-amino-5-hydroxymethylpyrimidine-diphosphate:4-methyl-5- (EC 2.5.1.3), no gene assigned.
- H2O + Thiamine phosphate -> Phosphate + H+ + Thiamin in the cytosol. thiamin phosphatase, extracellular (EC 3.1.3.-, 3.1.3.2), no gene assigned.
- ATP + Thiamin -> AMP + TPP in the cytosol. ATP:thiamin pyrophosphotransferase (EC 2.7.6.2), no gene assigned.
- H2O + TPP -> Phosphate + H+ + Thiamine phosphate in the cytosol. Thiamin diphosphate phosphohydrolase (EC 3.6.1.15), no gene assigned.
- ATP + TPP <-> ADP + Thiamin triphosphate in the cytosol. ATP:thiamin pyrophosphotransferase (EC 2.7.4.15, 2.7.6.2), no gene assigned.
- ATP + 4-Methyl-5--2-hydroxyethyl-thiazole -> ADP + 4-Methyl-5--2-phosphoethyl-thiazole in the cytosol. ATP:4-methyl-5-(2-hydroxyethyl)-thiazole 2-phosphotransferase (EC 2.7.1.50), no gene assigned.
- Pyruvate + H+ + Glyceraldehyde3-phosphate -> CO2 + 1-deoxy-D-xylulose5-phosphate in the cytosol. 1-Deoxy-D-xylulose-5-phosphate pyruvate-lyase (carboxylating) (EC 2.2.1.7), no gene assigned.
- L-Cysteine + C15811 <-> L-Alanine + C15812 in the cytosol. L-cysteine:[ThiI] sulfurtransferase (EC 2.8.1.7), no gene assigned.